Glycerol degradation via glycerol kinase pathway in Komagataeibacter melaceti

Class: Polyol metabolism. Proteins placed by automatic annotation (unreviewed entries).

Sub-pathway: sn-glycerol 3-phosphate from glycerol
Step 1 of 1: glycerol kinase (EC 2.7.1.30). Genes: glpK (DY926_14405, A0A371YX92)
  glycerol + ATP = sn-glycerol 3-phosphate + ADP + H(+) [RHEA:21644]
